L-histidine biosynthesis in Dyella marensis

Class: Amino-acid biosynthesis. Proteins placed by automatic annotation (unreviewed entries).

Sub-pathway: L-histidine from 5-phospho-alpha-D-ribose 1-diphosphate
Step 1 of 9: ATP phosphoribosyltransferase (EC 2.4.2.17). Genes: hisG (SAMN02799615_00553, A0A1I1YAC3)
  1-(5-phospho-beta-D-ribosyl)-ATP + diphosphate = 5-phospho-alpha-D-ribose 1-diphosphate + ATP [RHEA:18473]
Step 3 of 9: phosphoribosyl-AMP cyclohydrolase (EC 3.5.4.19); phosphoribosyl-ATP diphosphatase (EC 3.6.1.31). Genes: hisI (SAMN02799615_00546, A0A1I1Y9K9)
  1-(5-phospho-beta-D-ribosyl)-5'-AMP + H2O = 1-(5-phospho-beta-D-ribosyl)-5-[(5-phospho-beta-D-ribosylamino)methylideneamino]imidazole-4-carboxamide [RHEA:20049]
  1-(5-phospho-beta-D-ribosyl)-ATP + H2O = 1-(5-phospho-beta-D-ribosyl)-5'-AMP + diphosphate + H(+) [RHEA:22828]
Step 4 of 9: 1-(5-phosphoribosyl)-5-[(5-phosphoribosylamino)methylideneamino]imidazole-4-carboxamide isomerase (EC 5.3.1.16). Genes: hisA (SAMN02799615_00548, A0A1I1Y9R1)
  1-(5-phospho-beta-D-ribosyl)-5-[(5-phospho-beta-D-ribosylamino)methylideneamino]imidazole-4-carboxamide = 5-[(5-phospho-1-deoxy-D-ribulos-1-ylimino)methylamino]-1-(5-phospho-beta-D-ribosyl)imidazole-4-carboxamide [RHEA:15469]
Step 5 of 9: imidazole glycerol-phosphate synthase (EC 4.3.2.10). Genes: hisF (SAMN02799615_00547, A0A1I1Y9P8)
  5-[(5-phospho-1-deoxy-D-ribulos-1-ylimino)methylamino]-1-(5-phospho-beta-D-ribosyl)imidazole-4-carboxamide + L-glutamine = D-erythro-1-(imidazol-4-yl)glycerol 3-phosphate + 5-amino-1-(5-phospho-beta-D-ribosyl)imidazole-4-carboxamide + L-glutamate + H(+) [RHEA:24793]
Step 5 of 9: imidazole glycerol-phosphate synthase (EC 4.3.2.10); glutaminase (EC 3.5.1.2). Genes: hisH (SAMN02799615_00549, A0A1I1Y9U7)
  5-[(5-phospho-1-deoxy-D-ribulos-1-ylimino)methylamino]-1-(5-phospho-beta-D-ribosyl)imidazole-4-carboxamide + L-glutamine = D-erythro-1-(imidazol-4-yl)glycerol 3-phosphate + 5-amino-1-(5-phospho-beta-D-ribosyl)imidazole-4-carboxamide + L-glutamate + H(+) [RHEA:24793]
  L-glutamine + H2O = L-glutamate + NH4(+) [RHEA:15889]
Step 6 of 9: imidazoleglycerol-phosphate dehydratase (EC 4.2.1.19); histidinol-phosphatase (EC 3.1.3.15). Genes: hisB (SAMN02799615_00550, A0A1I1Y9T1)
  D-erythro-1-(imidazol-4-yl)glycerol 3-phosphate = 3-(imidazol-4-yl)-2-oxopropyl phosphate + H2O [RHEA:11040]
  L-histidinol phosphate + H2O = L-histidinol + phosphate [RHEA:14465]
Step 7 of 9: histidinol-phosphate transaminase (EC 2.6.1.9). Genes: hisC (SAMN02799615_00551, A0A1I1YA20)
  L-histidinol phosphate + 2-oxoglutarate = 3-(imidazol-4-yl)-2-oxopropyl phosphate + L-glutamate [RHEA:23744]
Step 9 of 9: histidinol dehydrogenase (EC 1.1.1.23). Genes: hisD (SAMN02799615_00552, A0A1I1YA86)
  L-histidinol + 2 NAD(+) + H2O = L-histidine + 2 NADH + 3 H(+) [RHEA:20641]
